One subsystem of KBase model GCF_000092185.1, a genome-scale metabolic model of Thermosphaera aggregans DSM 11486: 7 reactions and 7 genes.
The model file names no subsystems; reactions are grouped by the subsystem or pathway that their identifiers have in BiGG, VMH, KEGG or MetaCyc, so a group may be only a fragment of its pathway.

1. Cob(1)alamin transport via ABC system, EC 3.6.3.33
   H2O [cytosol] + ATP [cytosol] + Cbl [extracellular space] -> ADP [cytosol] + Phosphate [cytosol] + H+ [cytosol] + Cbl [cytosol]
   Genes: TAGG_RS05390

2. ATP phosphohydrolase (disaccharide-importing), EC 3.6.3.18
   H2O [cytosol] + ATP [cytosol] + Amylotriose [extracellular space] -> ADP [cytosol] + Phosphate [cytosol] + H+ [cytosol] + Amylotriose [cytosol]
   Genes: TAGG_RS06585 and TAGG_RS05620

3. Maltose-ABC transport, EC 3.6.3.18, 3.6.3.19, 3.A.1.1.-
   H2O [cytosol] + ATP [cytosol] + Maltose [extracellular space] -> ADP [cytosol] + Phosphate [cytosol] + H+ [cytosol] + Maltose [cytosol]
   Genes: TAGG_RS06585 and TAGG_RS05620

4. monosaccharide-transporting ATPase, EC 3.6.3.17
   H2O [cytosol] + ATP [cytosol] + D-Ribose [extracellular space] -> ADP [cytosol] + Phosphate [cytosol] + H+ [cytosol] + D-Ribose [cytosol]
   Genes: TAGG_RS01270 and TAGG_RS05650 and TAGG_RS01260

5. maltohexaose transport via ABC system
   H2O [cytosol] + ATP [cytosol] + Maltohexaose [extracellular space] -> ADP [cytosol] + Phosphate [cytosol] + H+ [cytosol] + Maltohexaose [cytosol]
   Genes: TAGG_RS06585 or TAGG_RS05620

6. thiamine transport via ABC system, EC 7.6.2.p
   H2O [cytosol] + ATP [cytosol] + Thiamin [extracellular space] -> ADP [cytosol] + Phosphate [cytosol] + H+ [cytosol] + Thiamin [cytosol]
   Genes: TAGG_RS02310

7. manganese transport in via proton symport, EC 2.A.55.-.-
   Mn2+ [extracellular space] + H+ [extracellular space] -> Mn2+ [cytosol] + H+ [cytosol]

Genes: TAGG_RS05390, TAGG_RS06585, TAGG_RS05620, TAGG_RS01270, TAGG_RS05650, TAGG_RS01260, TAGG_RS02310

Subsystem: Transport, Inner Membrane